# Chromatin organisation > DNA methylation > RNA-directed DNA methylation (RdDM) pathway > stabilization factor (SGS3)

Organism: Hordeum vulgare
Source: MapMan bin assignment (PLAZA 5.0)

Genes assigned to this bin (2):
- Horvu_MOREX_3H01G517000
- Horvu_MOREX_5H01G192400

Identifier: 12.5.1.3
Parent bin: Chromatin organisation > DNA methylation > RNA-directed DNA methylation (RdDM) pathway
